Sulfur relay system - Methylorubrum populi
KEGG pathway mpo04122
Organism: Methylorubrum populi (Prokaryotes > Bacteria > Alphaproteobacteria > Methylorubrum)
Derived from the reference map by orthology, which does not show that the pathway is active here.
Class: Genetic Information Processing > Folding, sorting and degradation

Interactions and regulation (reference wiring, genes placed by orthology)
* Mpop_4456 [iscS] activates Mpop_2500 [TST].
* Mpop_4456 [iscS] activates Mpop_0831 [tusA].
* Mpop_2999 [moaD] binds Mpop_1602 [moeB]/Mpop_3693 [moeB].
* Mpop_2999 [moaD] activates Mpop_1507 [MOCS2B].
* Mpop_4456 [iscS] activates Mpop_1602 [moeB]/Mpop_3693 [moeB].

Genes
* Mpop_4456: aminotransferase class V [K04487; EC 2.8.1.7]
* Mpop_2500: Rhodanese domain protein [K01011; EC 2.8.1.1, 2.8.1.2]
* Mpop_0831: SirA family protein [K04085; EC 2.8.1.-]
* Mpop_4577: tRNA (5-methylaminomethyl-2-thiouridylate)-methyltransferase [K00566; EC 2.8.1.13]
* Mpop_1507: molybdopterin biosynthesis MoaE protein [K03635; EC 2.8.1.12]
* Mpop_2774: molybdenum cofactor biosynthesis protein A [K03639; EC 4.1.99.22]
* Mpop_2999: molybdopterin converting factor, subunit 1 [K03636]
* Mpop_1602: UBA/THIF-type NAD/FAD binding protein [K21029; EC 2.7.7.80]
* Mpop_3693: UBA/THIF-type NAD/FAD binding protein [K21029; EC 2.7.7.80]
* Mpop_5213: molybdenum cofactor biosynthesis protein C [K03637; EC 4.6.1.17]
* Mpop_0936: molybdenum cofactor biosynthesis protein B [K03638; EC 2.7.7.75]
* Mpop_0579: thiamine biosynthesis protein ThiS [K03154]
